# Mannose type O-glycan biosynthesis - Cricetulus griseus (Chinese hamster)
KEGG pathway cge00515
Organism: Cricetulus griseus (Chinese hamster) (Eukaryotes > Animals > Mammals > Rodents)
Genes are placed on KEGG's reference pathway by orthology. The organism may not use every step.
Class: Metabolism > Glycan biosynthesis and metabolism

Biosynthesis of mammalian O-mannosyl glycans is initiated by the transfer of mannose from mannose-P-Dol to serine or threonine residue, followed by extensions with N-acetylglucosamine (GlcNAc) and galactose (Gal) to generate core M1, M2 and M3 glycans. Core M1 and M2 glycans can then be further attached by fucose residues, sialic acid terminals and sulfatded glucuroinc acid terminals. Core M3 glycan is involved in the synthesis of alpha-dystroglycan, a heavily glycosylated protein found in muscle and brain tissues. Core M3 glycan contains a tandem repeat of ribitol 5-phosphate (Rbo5P) and -alpha3-GlcA-beta3-Xyl- repeating structures. Defects of genes encoding core glycans and modified core M3 glycans are associated with various congenital diseases, such as muscular dystrophies caused by reduced O-mannosylation of alpha-dystroglycan in skeletal muscles.

[O-glycan biosynthesis, mannose type (core M3) (module M00872, complete in this genome)]
1) Dolichyl phosphate D-mannose + [Protein]-L-serine => (Man)1 (Ser/Thr)1. Dolichyl phosphate D-mannose + [Protein]-L-serine <=> Dolichyl phosphate + G13027 (R07620, EC 2.4.1.109). Catalysed by dolichyl-phosphate-mannose-protein mannosyltransferase: Pomt1 (100755033), Pomt2 (100764752).
2) (Man)1 (Ser/Thr)1 => (GlcNAc)1 (Man)1 (Ser/Thr)1. UDP-N-acetyl-D-glucosamine + G13027 <=> UDP + G13087 (R11407, EC 2.4.1.312). Catalysed by protein O-mannose beta-1,4-N-acetylglucosaminyltransferase: Pomgnt2 (100770708).
3) (GlcNAc)1 (Man)1 (Ser/Thr)1 => O-mannose core M3. G13087 + UDP-N-acetyl-D-galactosamine <=> O-mannose core M3 + UDP (R12292, EC 2.4.1.313). Catalysed by beta-1,3-N-acetylgalactosaminyltransferase 2: B3galnt2 (100768564).
4) O-mannose core M3 => Phospho-core M3. O-mannose core M3 + ATP <=> Phospho-core M3 + ADP (R12293, EC 2.7.1.183). Catalysed by glycoprotein-mannosyl O6-kinase: Pomk (100771074).
5) New starting compound: CTP + D-Ribitol 5-phosphate => CDP-ribitol. CTP + D-Ribitol 5-phosphate <=> Diphosphate + CDP-ribitol (R02921, EC 2.7.7.40). Catalysed by D-ribitol-5-phosphate cytidylyltransferase: Crppa (100759830).
6) CDP-ribitol + Phospho-core M3 => (GalNAc)1 (GlcNAc)1 (Man)1 (Rib-ol)1 (P)2 (Ser/Thr)1. Phospho-core M3 + CDP-ribitol <=> G13093 + CMP (R12294, EC 2.7.8.-). Catalysed by fukutin: Fktn (100761516).
7) (GalNAc)1 (GlcNAc)1 (Man)1 (Rib-ol)1 (P)2 (Ser/Thr)1 => (GalNAc)1 (GlcNAc)1 (Man)1 (Rib-ol)2 (P)3 (Ser/Thr)1. G13093 + CDP-ribitol <=> G13094 + CMP (R12295, EC 2.7.8.-). Catalysed by fukutin-related protein: 113837384.
8) (GalNAc)1 (GlcNAc)1 (Man)1 (Rib-ol)2 (P)3 (Ser/Thr)1 => (GalNAc)1 (GlcNAc)1 (Man)1 (Rib-ol)2 (Xyl)1 (P)3 (Ser/Thr)1. UDP-D-xylose + G13094 <=> UDP + G13095 (R12244, EC 2.4.2.61). Catalysed by alpha-dystroglycan beta1,4-xylosyltransferase: Rxylt1 (100757873).
9) (GalNAc)1 (GlcNAc)1 (Man)1 (Rib-ol)2 (Xyl)1 (P)3 (Ser/Thr)1 => (GalNAc)1 (GlcA)1 (GlcNAc)1 (Man)1 (Rib-ol)2 (Xyl)1 (P)3 (Ser/Thr)1. G13095 + UDP-D-glucuronate <=> G13096 + UDP (R12296, EC 2.4.1.-). Catalysed by beta-1,4-glucuronyltransferase 1: B4gat1 (100762253).
10) (GalNAc)1 (GlcA)1 (GlcNAc)1 (Man)1 (Rib-ol)2 (Xyl)1 (P)3 (Ser/Thr)1 => (GalNAc)1 (GlcA)1 (GlcNAc)1 (Man)1 (Rib-ol)2 (Xyl)2 (P)3 (Ser/Thr)1. G13096 + UDP-D-xylose <=> G13097 + UDP (R12297, EC 2.4.2.-). Catalysed by glycosyltransferase-like protein LARGE: Large2 (100750932), Large1 (100765249).
11) (GalNAc)1 (GlcA)1 (GlcNAc)1 (Man)1 (Rib-ol)2 (Xyl)2 (P)3 (Ser/Thr)1 => (GalNAc)1 (GlcA)2 (GlcNAc)1 (Man)1 (Rib-ol)2 (Xyl)2 (P)3 (Ser/Thr)1. G13097 + UDP-D-glucuronate <=> G13098 + UDP (R12298, EC 2.4.1.-). Catalysed by glycosyltransferase-like protein LARGE: Large2, Large1.

[Further reactions]
- (Man)1 (Ser/Thr)1 => (GlcNAc)1 (Man)1 (Ser/Thr)1. UDP-N-acetyl-D-glucosamine + G13027 <=> UDP + G13026 (R07619, EC 2.4.1.-). Catalysed by beta-1,2-N-acetylglucosaminyltransferase: Pomgnt1 (100772511).
- (GlcNAc)1 (Man)1 (Ser/Thr)1 => (GlcNAc)2 (Man)1 (Ser/Thr)1. UDP-N-acetyl-D-glucosamine + G13026 <=> UDP + G13028 (R07621, EC 2.4.1.-). Catalysed by mannosyl alpha-1,6-glycoprotein beta-1,6-N-acetyl-glucosaminyltransferase, isozyme B: Mgat5b (100771275).

[Other genes on the map]
- B3gat1 (100750701): galactosylgalactosylxylosylprotein 3-beta-glucuronosyltransferase 1 [K00735; EC 2.4.1.135]
- St3gal3 (100689187): CMP-N-acetylneuraminate-beta-1,4-galactoside alpha-2,3-sialyltransferase isoform X1 [K00781; EC 2.4.3.6]
- Fut9 (100689036): 4-galactosyl-N-acetylglucosaminide 3-alpha-L-fucosyltransferase 9 [K03663; EC 2.4.1.152]
- Fut4 (100754814): alpha-(1,3)-fucosyltransferase 4 isoform X2 [K07632; EC 2.4.1.-]
- B4galt1 (100689430): beta-1,4-galactosyltransferase 1 [K07966; EC 2.4.1.22, 2.4.1.90, 2.4.1.38, 2.4.1.-]
- B4galt2 (100689434): beta-1,4-galactosyltransferase 2 [K07967; EC 2.4.1.22, 2.4.1.90, 2.4.1.38, 2.4.1.-]
- B4galt3 (100689346): beta-1,4-galactosyltransferase 3 [K07968; EC 2.4.1.90, 2.4.1.38, 2.4.1.-]
- Chst10 (100755464): carbohydrate sulfotransferase 10 [K09674; EC 2.8.2.-]
- B3gat2 (100756696): galactosylgalactosylxylosylprotein 3-beta-glucuronosyltransferase 2 isoform X2 [K10157; EC 2.4.1.135]

[Modules complete in this genome]
- O-glycan biosynthesis, mannose type (core M3) (M00872)
